Trehalose biosynthesis in Natrinema zhouii

Class: Glycan biosynthesis. Proteins placed by automatic annotation (unreviewed entries).

Member: trehalose-phosphatase (EC 3.1.3.12). Genes: otsB (HYG81_03820, A0A7D6CPG6)
  alpha,alpha-trehalose 6-phosphate + H2O = alpha,alpha-trehalose + phosphate [RHEA:23420]
